Gluconeogenesis in Oceanirhabdus W0125-5

Genome GCF_027938815.1 (Clostridia); 3 of 6 orthologous groups present.

- PpsA, Phosphoenolpyruvate synthase/pyruvate phosphate dikinase (COG0574; EC 2.7.9.1;EC 2.7.9.2): OW730_RS14305 (WP_271224736.1, 533 aa), OW730_RS19010 (WP_271225628.1, 874 aa)
- PckA, Phosphoenolpyruvate carboxykinase, ATP-dependent (COG1866; EC 4.1.1.49): OW730_RS08045 (WP_271228533.1, 525 aa)
- FbpC, Fructose-1,6-bisphosphatase (COG3855; EC 3.1.3.11): OW730_RS01115 (WP_271227340.1, 658 aa)
Not found in this genome: PckG (COG1274), Fbp (COG0158), SuhB (COG0483)
